AMP biosynthesis via salvage pathway in Taibaiella lutea

Class: Purine metabolism. Proteins placed by automatic annotation (unreviewed entries).

Sub-pathway: AMP from ADP
Step 1 of 1: adenylate kinase (EC 2.7.4.3). Genes: adk (F0919_07305, A0A5M6CX31)
  AMP + ATP = 2 ADP [RHEA:12973]
